Protein pupylation in Mycolicibacterium doricum

Class: Protein modification. Proteins placed by automatic annotation (unreviewed entries).

Other members. Genes: pafA (AWC01_12945, A0A1X1T4J5)
